# RNA processing > organelle machinery > pre-RNA splicing > mitochondrial RNA splicing > splicing factor (MID1)

Organism: Manihot esculenta
Source: MapMan bin assignment (MapMan store resource 540)

Genes assigned to this bin (1):
- LOC110629941 (pentatricopeptide repeat-containing protein At1g06270)

Identifier: 16.6.1.2.16
Parent bin: RNA processing > organelle machinery > pre-RNA splicing > mitochondrial RNA splicing
